Cysteine and methionine metabolism in Aggregatibacter kilianii
Subsystem of 2025884.3 (emmamglass/ProbioticsAndWomensHealth), a genome-scale metabolic model of Aggregatibacter kilianii. It holds 23 reactions and 23 genes.
The model file names no subsystems; reactions are grouped by the subsystem or pathway that their identifiers have in BiGG, VMH, KEGG or MetaCyc, so a group may be only a fragment of its pathway.
The model names genes by KEGG entries, such as aaz:ADJ80_02550. These are probably homologs, not this organism's own genes.

1. Serine Acetyltransferase, EC 2.3.1.30
   Acetyl-CoA + L-Serine ⇌ O-Acetyl-L-serine + CoA  (cytosol)
   Genes: aaz:ADJ80_02550

2. Cysteine Synthase, EC 2.5.1.47, 2.5.1.65
   H2S + O-Acetyl-L-serine → Acetate + L-Cysteine  (cytosol)
   Genes: pfla:Pflav_073950 or aap:NT05HA_2334

3. O-Acetyl-L-Homoserine Succinate-Lyase (Adding Cysteine), EC 2.5.1.48
   O-Acetyl-L-homoserine + L-Cysteine → Acetate + H+ + Cystathionine  (cytosol)
   Genes: aap:NT05HA_1400

4. O-Succinylhomoserine (Thiol)-Lyase, EC 2.5.1.48, 4.2.99.9
   L-Cysteine + O-Succinyl-L-homoserine → (2R)-2-azaniumyl-4-{[(2R)-2-azaniumyl-2-carboxylatoethyl]sulfanyl}butanoate + Succinate + H+  (cytosol)
   Genes: aap:NT05HA_1400

5. Beta-cystathionase, EC 4.4.1.8
   H2O + (2R)-2-azaniumyl-4-{[(2R)-2-azaniumyl-2-carboxylatoethyl]sulfanyl}butanoate → NH3 + Pyruvate + Homocysteine  (cytosol)
   Genes: aaz:ADJ80_09140

6. L-Cystine L-Cysteine-Lyase (Deaminating), EC 4.4.1.1, 4.4.1.8
   L-Cystine + H2O ⇌ Thiocysteine + NH3 + Pyruvate  (cytosol)
   Genes: aaz:ADJ80_09140

7. 5-Methyltetrahydrofolate:L-homocysteine S-methyltransferase, EC 2.1.1.13
   5-Methyltetrahydrofolate + Homocysteine ⇌ L-Methionine + Tetrahydrofolate  (cytosol)
   Genes: aseg:NCTC10977_01549 or daa:AKL17_2636

8. Methionine Adenosyltransferase, EC 2.5.1.6
   H2O + ATP + L-Methionine → Phosphate + PPi + S-Adenosyl-L-methionine + H+  (cytosol)
   Genes: aap:NT05HA_2370

9. DNA (cytosine-5-)-methyltransferase, EC 2.1.1.37
   DNA cytosine + S-Adenosyl-L-methionine ⇌ DNA 5-methylcytosine + S-Adenosyl-homocysteine + H+  (cytosol)
   Genes: esu:EUS_06770 or echg:FY206_05140 or plh:VT85_23895 or dit:C3V38_08255 or azi:AzCIB_0130

10. S-Adenosyl-L-homocysteine homocysteinylribohydrolase, EC 3.2.2.9
   H2O + S-Adenosyl-homocysteine ⇌ Adenine + S-Ribosylhomocysteine  (cytosol)
   Genes: aap:NT05HA_1177 or plf:PANA5342_p10211

11. 5'-methylthioadenosine nucleosidase, EC 3.2.2.16, 3.2.2.9
   5-Methylthioadenosine + H2O ⇌ 5-Methylthio-D-ribose + Adenine  (cytosol)
   Genes: aap:NT05HA_1177 or plf:PANA5342_p10211

12. S-(5-deoxy-D-ribos-5-yl)-L-homocysteine homocysteine-lyase[(4S)-4,5-dihydroxypentan-2,3-dione-forming], EC 4.4.1.21
   S-Ribosylhomocysteine → N-(3-Oxododecanoyl)homoserine lactone + Homocysteine  (cytosol)
   Genes: aap:NT05HA_1914

13. 5-Methyltetrahydropteroyltriglutamate---Homocysteine S-Methyltransferase, EC 2.1.1.14
   Homocysteine + 5-Methyltetrahydropteroyltri-L-glutamate → L-Methionine + Tetrahydropteroyltri-L-glutamate  (cytosol)
   Genes: aaz:ADJ80_06305

14. L-Cysteine Hydrogen-Sulfide-Lyase (Deaminating; Pyruvate-Forming), EC 4.1.99.1, 4.4.1.1, 4.4.1.28
   H2O + L-Cysteine → NH3 + Pyruvate + H+ + H2S  (cytosol)
   Genes: aaz:ADJ80_09140

15. O-Acetyl-L-Homoserine:Hydrogen Sulfide S-(3-Amino-3-Carboxypropyl)Transferase, EC 2.5.1.49, 4.2.99.10
   H2S + O-Acetyl-L-homoserine → Acetate + Homocysteine  (cytosol)
   Genes: hpit:NCTC13334_01345

16. CGT, EC 2.6.1.1, 2.6.1.3
   Mercaptopyruvate + L-Glutamate ⇌ 2-Oxoglutarate + L-Cysteine  (cytosol)
   Genes: aaz:ADJ80_08095 or mvu:Metvu_0670

17. L-Cysteate:2-oxoglutarate aminotransferase, EC 2.6.1.1
   L-Cysteate + 2-Oxoglutarate ⇌ L-Glutamate + 3-Sulfopyruvate  (cytosol)
   Genes: aaz:ADJ80_08095 or mvu:Metvu_0670

18. 3-Sulfino-L-Alanine:2-Oxoglutarate Aminotransferase, EC 2.6.1.1
   3-Sulfinoalanine + 2-Oxoglutarate ⇌ 3-Sulfinopyruvate + L-Glutamate  (cytosol)
   Genes: aaz:ADJ80_08095 or mvu:Metvu_0670

19. (R)-2-hydroxyacid:NAD+ oxidoreductase, EC 1.1.1.272, 1.1.1.337
   (2R)-3-Sulfolactate + NAD ⇌ 3-Sulfopyruvate + NADH + H+  (cytosol)
   Genes: aap:NT05HA_1109

20. L-Serine hydro-lyase (deaminating), EC 4.3.1.17
   L-Serine ⇌ Dehydroalanine + H2O  (cytosol)
   Genes: aaz:ADJ80_04525

21. Homoserine O-Succinyltransferase, EC 2.3.1.46
   Succinyl-CoA + L-Homoserine → CoA + O-Succinyl-L-homoserine  (cytosol)
   Genes: aaz:ADJ80_08575

22. METBALT-RXN, EC 2.5.1.48, 4.3.1.-
   O-Succinyl-L-homoserine + H2O → NH3 + Succinate + H+ + 2-Oxobutyrate  (cytosol)
   Genes: aap:NT05HA_1400

23. Acetyl-CoA:L-homoserine O-acetyltransferase, EC 2.3.1.31
   Acetyl-CoA + L-Homoserine → CoA + O-Acetyl-L-homoserine  (cytosol)
   Genes: aaz:ADJ80_08575

Genes: aap:NT05HA_1914, aseg:NCTC10977_01549, daa:AKL17_2636, aaz:ADJ80_02550, esu:EUS_06770, echg:FY206_05140, plh:VT85_23895, dit:C3V38_08255, azi:AzCIB_0130, pfla:Pflav_073950, aap:NT05HA_2334, aap:NT05HA_1400, aap:NT05HA_1177, plf:PANA5342_p10211, aap:NT05HA_2370, hpit:NCTC13334_01345, aaz:ADJ80_04525, aap:NT05HA_1109, aaz:ADJ80_06305, aaz:ADJ80_09140, aaz:ADJ80_08095, mvu:Metvu_0670, aaz:ADJ80_08575